CoA synthesis in Edwardsiella tarda FL6 60
Subsystem of AGORA2 Edwardsiella tarda FL6 60, a genome-scale metabolic model of Edwardsiella tarda FL6 60, version 2.01. It holds 12 reactions and 10 genes.

1. 3-methyl-2-oxobutanoate hydroxymethyltransferase (MOHMT), EC 2.1.2.11
   3-methyl-2-oxobutanoate + Water + 5,10-Methylenetetrahydrofolate -> 2-Dehydropantoate + 5,6,7,8-Tetrahydrofolate  (cytosol)
   Genes: 718251.5.645.peg
   MetaNetX MNXR3626

2. 2-dehydropantoate 2-reductase (DPR), EC 1.1.1.169
   2-Dehydropantoate + proton + Nicotinamide adenine dinucleotide phosphate - reduced -> Nicotinamide adenine dinucleotide phosphate + (R)-Pantoate  (cytosol)
   Genes: 718251.5.943.peg

3. pantothenate synthase (PANTS), EC 6.3.2.1
   beta-alanine + ATP + (R)-Pantoate -> AMP + proton + (R)-Pantothenate + Diphosphate  (cytosol)
   Genes: 718251.5.644.peg
   MetaNetX MNXR4088

4. Pantothenate Kinase (PNTK), EC 2.7.1.33
   ATP + (R)-Pantothenate -> D-4-Phosphopantothenate + ADP + proton  (cytosol)
   Genes: 718251.5.140_7.peg
   Rhea 16376; KEGG R03018; MetaNetX MNXR103050

5. Phosphopantothenate-Cysteine Ligase (PPNCL3), EC 6.3.2.-, 6.3.2.5
   D-4-Phosphopantothenate + ATP + L-cysteine -> N-((R)-4-Phosphopantothenoyl)-L-cysteine + AMP + proton + Diphosphate  (cytosol)
   Genes: 6666666.59001.peg.38
   Rhea 25159; KEGG R04230; MetaNetX MNXR103120

6. Phosphopantothenoylcysteine Decarboxylase (PPCDC), EC 4.1.1.36
   N-((R)-4-Phosphopantothenoyl)-L-cysteine + proton -> Carbon dioxide + Pantetheine 4-phosphate  (cytosol)
   Genes: 718251.5.38.peg
   Rhea 16796; KEGG R03269; MetaNetX MNXR103098

7. Phosphopantetheine Adenylyltransferase (Ec 2.7.7.3) (PTPAT)
   ATP + proton + Pantetheine 4-phosphate -> Dephospho-CoA + Diphosphate  (cytosol)
   Genes: 718251.5.43_15.peg
   MetaNetX MNXR4514

8. Dephospho Coenzyme A Kinase (DPCOAK), EC 2.7.1.24
   ATP + Dephospho-CoA -> ADP + Coenzyme A + proton  (cytosol)
   Genes: 718251.5.610_12.peg
   Rhea 18248; KEGG R00130; MetaNetX MNXR97762

9. ATP:Pantothenate 4-Phosphotransferase (r0578), EC 2.7.1.33
   ATP + pantetheine <-> ADP + proton + Pantetheine 4-phosphate  (cytosol)
   Genes: 718251.5.140_7.peg
   MetaNetX MNXR5843

10. (R)-4-Phosphopantothenate:L-Cysteine Ligase Ec:6.3.2.5 (r0671)
   D-4-Phosphopantothenate + CTP + L-cysteine -> N-((R)-4-Phosphopantothenoyl)-L-cysteine + CMP + proton + Diphosphate  (cytosol)
   Genes: 718251.5.38.peg
   MetaNetX MNXR4400

11. acyl-carrier protein synthase (ACPS1), EC 2.7.8.7
   apoprotein + Coenzyme A -> acyl carrier protein + proton + adenosine 3,5-bismonophosphate(4-)  (cytosol)
   Genes: 6666666.59001.peg.2558
   MetaNetX MNXR81542

12. [acyl-carrier-protein] phosphodiesterase (ACPpds), EC 3.1.4.14
   acyl carrier protein + Water -> apoprotein + proton + Pantetheine 4-phosphate  (cytosol)
   Genes: 6666666.59001.peg.916
   MetaNetX MNXR81549

Genes: 6666666.59001.peg.2558, 6666666.59001.peg.916, 718251.5.610_12.peg, 718251.5.943.peg, 718251.5.645.peg, 718251.5.644.peg, 718251.5.140_7.peg, 718251.5.38.peg, 6666666.59001.peg.38, 718251.5.43_15.peg